Pathway: Penicillin and cephalosporin biosynthesis - Streptomyces genisteinicus
KEGG pathway sgj00311
Organism: Streptomyces genisteinicus (Prokaryotes > Bacteria > Actinomycetota > Streptomyces)
Projected from a reference pathway through KEGG orthologs, so not all of it need apply to this organism.
Class: Metabolism > Biosynthesis of other secondary metabolites

Penicillins (Penams) and cephalosporins (cephems) are beta-lactam antibiotics containing 6-aminopenicillanate (6-APA) and 7-aminocephalosporanate (7-ACA) nuclei, respectively. 6-APA and 7-ACA are key intermediates for a variety of semisynthetic penicillin and cephalosporin derivatives. Penicillins are produced only by fungi, while cephalosporins (including cephamycins) are produced by fungi and bacteria. Both antibiotics are synthesized from L-2-aminoadipate, L-cysteine and L-valine through a common pathway. It starts with the condensation of these three amino acids by the non-ribosomal peptide synthetase to form the tripeptide delta-(L-2-aminoadipyl)-L-cysteinyl-D-valine (ACV). The linear ACV tripeptide is then converted to bicyclic isopenicillin N by isopenicillin N synthase, in which the beta-lactam ring is formed. Isopenicillin N is the branch point of penicillin and cephalosporin pathways.

Reactions
* Cephalosporin C => Deacetylcephalosporin C. Cephalosporin C + H2O <=> Deacetylcephalosporin C + Acetate (R03062, EC 3.1.1.41). Catalysed by cephalosporin-C deacetylase: IAG43_30355, IAG43_03640.
* Penicillin => 6-Aminopenicillanate. Penicillin + H2O <=> Carboxylate + 6-Aminopenicillanate (R02170, EC 3.5.1.11). Catalysed by penicillin G amidase: IAG43_13005, IAG43_02185.
* Penicillin => Penicilloic acid. Penicillin + H2O <=> Penicilloic acid (R06363, EC 3.5.2.6). Catalysed by beta-lactamase class A: IAG43_25415.

Other genes on the map
* bla (IAG43_25425): class
